ROM1: predicted functional interactions
Reactome functional interaction network. Organism: Homo sapiens.

ROM1 has a predicted functional interaction (classifier score) with PRPH2 (0.96).